L-lysine biosynthesis via DAP pathway in Pedobacter nyackensis

Class: Amino-acid biosynthesis. Proteins placed by automatic annotation (unreviewed entries).

Sub-pathway: (S)-tetrahydrodipicolinate from L-aspartate
Step 1 of 4: aspartate kinase (EC 2.7.2.4). Genes: SAMN04488101_104108 (A0A1W2CQB4), SAMN04488101_113136 (A0A1W2ELT1)
  L-aspartate + ATP = 4-phospho-L-aspartate + ADP [RHEA:23776]
Step 1 of 4: aspartate kinase (EC 2.7.2.4); homoserine dehydrogenase (EC 1.1.1.3). Genes: SAMN04488101_103144 (A0A1W2C5I2)
  L-aspartate + ATP = 4-phospho-L-aspartate + ADP [RHEA:23776]
  L-homoserine + NADP(+) = L-aspartate 4-semialdehyde + NADPH + H(+) [RHEA:15761]
  L-homoserine + NAD(+) = L-aspartate 4-semialdehyde + NADH + H(+) [RHEA:15757]
Step 2 of 4: aspartate-semialdehyde dehydrogenase (EC 1.2.1.11). Genes: asd (SAMN04488101_103282, A0A1W2CBH6)
  L-aspartate 4-semialdehyde + phosphate + NADP(+) = 4-phospho-L-aspartate + NADPH + H(+) [RHEA:24284]
Step 3 of 4: 4-hydroxy-tetrahydrodipicolinate synthase (EC 4.3.3.7). Genes: dapA (SAMN04488101_107233, A0A1W2DPL8)
  L-aspartate 4-semialdehyde + pyruvate = (2S,4S)-4-hydroxy-2,3,4,5-tetrahydrodipicolinate + H2O + H(+) [RHEA:34171]
Step 4 of 4: 4-hydroxy-tetrahydrodipicolinate reductase (EC 1.17.1.8). Genes: dapB (SAMN04488101_10574, A0A1W2CZI2)
  (S)-2,3,4,5-tetrahydrodipicolinate + NAD(+) + H2O = (2S,4S)-4-hydroxy-2,3,4,5-tetrahydrodipicolinate + NADH + H(+) [RHEA:35323]
  (S)-2,3,4,5-tetrahydrodipicolinate + NADP(+) + H2O = (2S,4S)-4-hydroxy-2,3,4,5-tetrahydrodipicolinate + NADPH + H(+) [RHEA:35331]

Sub-pathway: DL-2,6-diaminopimelate from LL-2,6-diaminopimelate
Step 1 of 1: diaminopimelate epimerase (EC 5.1.1.7). Genes: dapF (SAMN04488101_102453, A0A1W2BGM1)
  (2S,6S)-2,6-diaminopimelate = meso-2,6-diaminopimelate [RHEA:15393]

Sub-pathway: L-lysine from DL-2,6-diaminopimelate
Step 1 of 1: diaminopimelate decarboxylase (EC 4.1.1.20). Genes: lysA (SAMN04488101_113134, A0A1W2EM68)
  meso-2,6-diaminopimelate + H(+) = L-lysine + CO2 [RHEA:15101]
